# Glyoxylate and dicarboxylate metabolism - Psychroserpens sp. NJDZ02
KEGG pathway psyn00630
Organism: Psychroserpens sp. NJDZ02 (Prokaryotes > Bacteria > Bacteroidota > Psychroserpens)
The steps and any description are KEGG's general ones. This genome's genes are matched to them by orthology.
Class: Metabolism > Carbohydrate metabolism

[Glyoxylate cycle (module M00012, complete in this genome)]
(1) Acetyl-CoA + Oxaloacetate <=> Citrate. Citrate + CoA <=> Acetyl-CoA + H2O + Oxaloacetate (R00351, EC 2.3.3.1). Catalysed by citrate synthase: E9099_11075.
(2) Citrate <=> cis-Aconitate. Citrate <=> cis-Aconitate + H2O (R01325, EC 4.2.1.3). Catalysed by aconitate hydratase 2 / 2-methylisocitrate dehydratase: E9099_00755; aconitate hydratase A / 2-methylisocitrate dehydratase: E9099_00750.
(3) cis-Aconitate <=> Isocitrate. Isocitrate <=> cis-Aconitate + H2O (R01900, EC 4.2.1.3). Catalysed by aconitate hydratase 2 / 2-methylisocitrate dehydratase: E9099_00755; aconitate hydratase A / 2-methylisocitrate dehydratase: E9099_00750.
(4) Isocitrate => Glyoxylate. Isocitrate <=> Succinate + Glyoxylate (R00479, EC 4.1.3.1). Catalysed by isocitrate/methylisocitrate lyase: E9099_01425.
(5) Acetyl-CoA + Glyoxylate <=> (S)-Malate. (S)-Malate + CoA <=> Acetyl-CoA + H2O + Glyoxylate (R00472, EC 2.3.3.9). Catalysed by malate synthase: aceB (E9099_01420).
(6) (S)-Malate <=> Oxaloacetate. (S)-Malate + NAD+ <=> Oxaloacetate + NADH + H+ (R00342, EC 1.1.1.37). Catalysed by malate dehydrogenase: mdh (E9099_11265).

[Propanoyl-CoA metabolism, propanoyl-CoA => succinyl-CoA (module M00741, partly present)]
(1) Propanoyl-CoA => (S)-Methylmalonyl-CoA. ATP + Propanoyl-CoA + HCO3- <=> ADP + Orthophosphate + (S)-Methylmalonyl-CoA (R01859, EC 6.4.1.3). Catalysed by propionyl-CoA carboxylase beta subunit: E9099_14730.
(2) (S)-Methylmalonyl-CoA => (R)-Methylmalonyl-CoA. (R)-Methylmalonyl-CoA <=> (S)-Methylmalonyl-CoA (R02765, EC 5.1.99.1). Catalysed by methylmalonyl-CoA/ethylmalonyl-CoA epimerase: mce (E9099_07270).
(3) (R)-Methylmalonyl-CoA <=> Succinyl-CoA (R00833, EC 5.4.99.2). Catalysed by methylmalonyl-CoA mutase: scpA (E9099_12085), E9099_12095.

[Further reactions]
Acetyl-CoA => Acetoacetyl-CoA. 2 Acetyl-CoA <=> CoA + Acetoacetyl-CoA (R00238, EC 2.3.1.9). Catalysed by acetyl-CoA C-acetyltransferase: E9099_17620.
(2S)-Ethylmalonyl-CoA <=> (2R)-Ethylmalonyl-CoA (R09979, EC 5.1.99.1). Catalysed by methylmalonyl-CoA/ethylmalonyl-CoA epimerase: mce.
Glyoxylate + L-Glutamate => 2-Oxoglutarate + Glycine. Glycine + 2-Oxoglutarate <=> Glyoxylate + L-Glutamate (R00372, EC 2.6.1.44). Catalysed by alanine-glyoxylate transaminase / serine-glyoxylate transaminase / serine-pyruvate transaminase: E9099_01435.
Glyoxylate => Glycine. L-Alanine + Glyoxylate <=> Pyruvate + Glycine (R00369, EC 2.6.1.44). Catalysed by alanine-glyoxylate transaminase / serine-glyoxylate transaminase / serine-pyruvate transaminase: E9099_01435.
Glycine => L-Serine. 5,10-Methylenetetrahydrofolate + Glycine + H2O <=> Tetrahydrofolate + L-Serine (R00945, EC 2.1.2.1). Catalysed by glycine hydroxymethyltransferase: E9099_18690.
L-Serine + Glyoxylate <=> Hydroxypyruvate + Glycine (R00588, EC 2.6.1.45). Catalysed by alanine-glyoxylate transaminase / serine-glyoxylate transaminase / serine-pyruvate transaminase: E9099_01435.
Glycine => Ammonia. Glycine + Tetrahydrofolate + NAD+ <=> 5,10-Methylenetetrahydrofolate + Ammonia + CO2 + NADH + H+ (R01221, EC 1.4.1.27). Catalysed by glycine cleavage system P protein (glycine dehydrogenase): gcvP (E9099_02825); dihydrolipoyl dehydrogenase: lpdA (E9099_14935), lpdA (E9099_18250); glycine cleavage system T protein (aminomethyltransferase): gcvT (E9099_15410); glycine cleavage system H protein: gcvH (E9099_09215).
L-Glutamate => L-Glutamine. ATP + L-Glutamate + Ammonia <=> ADP + Orthophosphate + L-Glutamine (R00253, EC 6.3.1.2). Catalysed by glutamine synthetase: E9099_11595, E9099_11600.
Acetate => Acetyl-CoA. ATP + Acetate + CoA <=> AMP + Diphosphate + Acetyl-CoA (R00235, EC 6.2.1.1). Catalysed by acetyl-CoA synthetase: acs (E9099_14600).
4-Hydroxy-2-oxoglutarate <=> Pyruvate + Glyoxylate (R00470, EC 4.1.3.42). Catalysed by 2-dehydro-3-deoxyphosphogluconate aldolase / (4S)-4-hydroxy-2-oxoglutarate aldolase: E9099_09570.
N-Formylderivatives => Formate. 10-Formyltetrahydrofolate + H2O <=> Formate + Tetrahydrofolate (R00944, EC 3.5.1.10). Catalysed by formyltetrahydrofolate deformylase: purU (E9099_11660).
N-Formylderivatives => Formate. L-Formylkynurenine + H2O <=> Formate + L-Kynurenine (R01959, EC 3.5.1.9). Catalysed by arylformamidase: E9099_08805.

[Modules complete in this genome]
Glyoxylate cycle (M00012)
Glycine cleavage system (M00621)
